Organism: Kalanchoe fedtschenkoi
Source: KfedtschenkoiCyc enzyme list, placed on PMN pathways by enzyme name (computationally predicted pathway/genome database)

Steps:
1. a 1,2-diacyl-sn-glycerol 3-diphosphate + H2O => a phosphatidate + phosphate + H+ (EC 3.6.1.75)
   enzyme: diacylglycerol pyrophosphate phosphatase, encoded by Kaladp0442s0035, Kaladp0050s0330, Kaladp0039s0513, Kaladp0062s0014, Kaladp0062s0015
   follows step 5
2. a 1-phosphatidyl-1D-myo-inositol 4,5-bisphosphate + H2O => a 1,2-diacyl-sn-glycerol + D-myo-inositol (1,4,5)-trisphosphate + H+ (EC 3.1.4.11)
   enzyme: 1-phosphatidylinositol-4,5-bisphosphate phosphodiesterase, encoded by Kaladp0053s0444, Kaladp0055s0228, Kaladp0020s0064, Kaladp0024s0346, Kaladp0024s0349, Kaladp0037s0165, Kaladp0037s0166, Kaladp0059s0034, Kaladp0045s0205
3. ATP + a 1,2-diacyl-sn-glycerol => H+ + a phosphatidate + ADP (EC 2.7.1.107)
   enzyme: diacylglycerol kinase, encoded by Kaladp0260s0005, Kaladp0809s0074, Kaladp0083s0012, Kaladp0073s0112, Kaladp0008s0843, Kaladp0042s0311, Kaladp0042s0300, Kaladp0075s0019, Kaladp0040s0502, Kaladp0039s0026, Kaladp0574s0005, Kaladp0062s0119, Kaladp0001s0120, Kaladp0048s0475
4. a phosphatidylcholine + H2O => a phosphatidate + choline + H+ (EC 3.1.4.4)
   enzyme: phosphatidylcholine cholineesterase, encoded by Kaladp0036s0152, Kaladp0008s0060, Kaladp1182s0005, Kaladp0016s0116, Kaladp0084s0025, Kaladp0084s0099, Kaladp0011s0101, Kaladp0055s0445, Kaladp0055s0446, Kaladp0022s0046, Kaladp0081s0322, Kaladp0095s0660, Kaladp0069s0049, Kaladp0050s0202, Kaladp1324s0001, Kaladp0037s0351, Kaladp0845s0001, Kaladp0064s0004, Kaladp0092s0189, Kaladp0032s0283, Kaladp0032s0261, Kaladp0001s0038
5. a phosphatidate + ATP <=> a 1,2-diacyl-sn-glycerol 3-diphosphate + ADP (EC 2.7.4)
   no enzyme is linked to this step in the database
   follows step 1, 3

Genes (50): Kaladp0442s0035, Kaladp0050s0330, Kaladp0039s0513, Kaladp0062s0014, Kaladp0062s0015, Kaladp0053s0444, Kaladp0055s0228, Kaladp0020s0064, Kaladp0024s0346, Kaladp0024s0349, Kaladp0037s0165, Kaladp0037s0166, Kaladp0059s0034, Kaladp0045s0205, Kaladp0260s0005, Kaladp0809s0074, Kaladp0083s0012, Kaladp0073s0112, Kaladp0008s0843, Kaladp0042s0311, Kaladp0042s0300, Kaladp0075s0019, Kaladp0040s0502, Kaladp0039s0026, Kaladp0574s0005, Kaladp0062s0119, Kaladp0001s0120, Kaladp0048s0475, Kaladp0036s0152, Kaladp0008s0060, Kaladp1182s0005, Kaladp0016s0116, Kaladp0084s0025, Kaladp0084s0099, Kaladp0011s0101, Kaladp0055s0445, Kaladp0055s0446, Kaladp0022s0046, Kaladp0081s0322, Kaladp0095s0660, Kaladp0069s0049, Kaladp0050s0202, Kaladp1324s0001, Kaladp0037s0351, Kaladp0845s0001, Kaladp0064s0004, Kaladp0092s0189, Kaladp0032s0283, Kaladp0032s0261, Kaladp0001s0038

Pathway name: phosphatidate metabolism, as a signaling molecule

Identifier: PWY-7039
Synonyms: PA metabolism
Pathway class: Phospholipid Biosynthesis
Evidence in the reference record: computational

Summary (from the reference record of this pathway):
Phosphatidate (PA) is an intermediate in structural lipid biosynthesis (see phospholipid biosynthesis II and triacylglycerol biosynthesis). PA has also emerged as an important second messenger in plants as it was known for animals. In plants, PA is rapidly and transiently generated in response to a number of biotic (pathogens) and abiotic (such as cold and salt stress) stimulates (reviewed in [PMID 16023886]). Using a so-called differential labeling method, it was shown that there are two pathways, the phospholipase C and diacylglycerol kinase pathway (PLC pathway), and the phospholipase D pathway (PLD pathway), that generate PA as a signaling molecule in response to environmental signals (reviewed in [PMID 19394438]). In the PLC pathway, phosphatidylinositol-4,5-bisphosphate, derived from phosphatidylinositol, is converted to diacylglycerol which is rapidly phosphorylated to PA. In the PLD pathway, PA is directly formed from structural lipid phosphatidylcholine. The two pathways are differentially activated in response to different stimulates [PMID 16023886]. Once formed, PA can be further converted to diacylglycerol pyrophosphate (DGPP) by PA kinase (reviewed in [PMID 16469533]). This is a possible mechanism in PA attenuation. Interestingly, mammals do not seem to have PA kinase activity.
